Protein modification > phosphorylation > protein serine/threonine phosphatase superfamily > PPP Fe-Zn-dependent phosphatase families > PP2A-class  phosphatase complexes > regulatory component B2
Utricularia gibba, MapMan bin assignment (PLAZA 5.0)

Identifier: 18.4.25.1.2.4
Parent bin: Protein modification > phosphorylation > protein serine/threonine phosphatase superfamily > PPP Fe-Zn-dependent phosphatase families > PP2A-class  phosphatase complexes

Genes assigned to this bin (3):
- unitig_32.g10680
- unitig_578.g16759
- unitig_88.g27759
